EMBL GEMs Aneurinibacillus terranovensis DSM 18919: Cysteine Metabolism
Organism: Aneurinibacillus terranovensis DSM 18919
13 reactions and 16 genes.
The model file names no subsystems; reactions are grouped by the subsystem or pathway that their identifiers have in BiGG, VMH, KEGG or MetaCyc, so a group may be only a fragment of its pathway.

- Cys-Gly + H2O -> L-Cysteine + Glycine in the cytosol. Alanyl aminopeptidase (cys-gly) (EC 3.4.13.18), encoded by WP_027414735.1 or WP_027414945.1.
- O-Acetyl-L-serine + Reduced thioredoxin + Thiosulfate <-> Acetate + L-Cysteine + H+ + Sulfite + Oxidized thioredoxin in the cytosol. Cysteine synthase  Thiosulfate (EC 2.5.1.47, 2.5.1.49, 4.2.99.8), encoded by WP_027415789.1.
- L-Cysteine + H2O -> Hydrogen sulfide + Ammonium + Pyruvate in the cytosol. Cysteine Desulfhydrase (EC 4.4.1.8), encoded by WP_027414949.1.
- O-Acetyl-L-serine + Hydrogen sulfide -> Acetate + L-Cysteine + H+ in the cytosol. Cysteine synthase (EC 2.5.1.65), encoded by WP_027414702.1 or WP_027415789.1 or WP_027417698.1.
- L-Cysteine -> L-Alanine + Sulfur in the cytosol. Cysteine desulfurase, encoded by WP_027414945.1.
- 2-Oxoglutarate + L-Cysteine <-> L-Glutamate + Mercaptopyruvate in the cytosol. Cysteine transaminase (EC 2.6.1.3), encoded by WP_027417389.1.
- O-Acetyl-L-serine + Hydrogen sulfide -> Acetate + L-Cysteine in the cytosol. Cysteine synthase (EC 2.5.1.47, 2.5.1.65), encoded by WP_027415789.1.
- ATP + GTP + H2O + Sulfate -> Adenosine 5'-phosphosulfate + GDP + Phosphate + Diphosphate in the cytosol. Sulfate adenyltransferase (EC 2.7.7.4), encoded by WP_027415327.1.
- Adenosine 5'-phosphosulfate + ATP -> ADP + H+ + 3'-Phosphoadenylyl sulfate in the cytosol. Adenylyl-sulfate kinase (EC 2.7.1.25), encoded by WP_027415620.1 or WP_027416403.1.
- 3'-Phosphoadenylyl sulfate + Reduced thioredoxin -> 2 H+ + Adenosine 3',5'-bisphosphate + Sulfite + Oxidized thioredoxin in the cytosol. Phosphoadenylyl-sulfate reductase (thioredoxin) (EC 1.8.4.8), encoded by WP_027415622.1 or WP_027417777.1.
- H2O + Adenosine 3',5'-bisphosphate -> AMP + Phosphate in the cytosol. 3',5'-bisphosphate nucleotidase (EC 3.1.3.7), encoded by WP_027417317.1.
- Acetyl-CoA + L-Serine <-> O-Acetyl-L-serine + Coenzyme A in the cytosol. Serine O-acetyltransferase (EC 2.3.1.30), encoded by WP_027415308.1 or WP_027415382.1.
- O-Acetyl-L-serine + Thiosulfate -> Acetate + S-Sulfo-L-cysteine in the cytosol. O-acetyl-L-serine sulfhydrylase (EC 2.5.1.47), encoded by WP_027414596.1 or WP_027415789.1.

Genes: WP_027415620.1, WP_027416403.1, WP_027415789.1, WP_027414735.1, WP_027414945.1, WP_027417317.1, WP_027414949.1, WP_027414702.1, WP_027417698.1, WP_027417389.1, WP_027415622.1, WP_027417777.1, WP_027415327.1, WP_027415308.1, WP_027415382.1, WP_027414596.1